Glycine betaine biosynthesis III

Organism: Chenopodium quinoa
Source: Plant Reactome R-CQI-1119579

Inferred computationally, by protein orthology, from the curated rice pathway; names of forms and residue numbers follow that pathway's proteins.

Part of: Amino acid biosynthesis

Steps:

1. betaine-aldehyde dehydrogenase
Inputs: BETALD + NAD+ + H2O
Outputs: BET + NADH
Compartment: chloroplast
Catalysed by: Homologues of BADH2, betaine-aldehyde dehydrogenase (NAD+) activity (EC 1.2.1.8)
Where:
  BETALD = betaine aldehyde
  BET = glycine betaine
  Homologues of BADH2 = any of LOC110700462, LOC110700461

Participating genes (2): LOC110700461, LOC110700462